Lipoprotein biosynthesis (diacylglyceryl transfer) in Trinickia dinghuensis

Class: Protein modification. Proteins placed by automatic annotation (unreviewed entries).

Member: phosphatidylglycerol--prolipoprotein diacylglyceryl transferase (EC 2.5.1.145). Genes: lgt (DWV00_23805, A0A3D8JVH6)
  L-cysteinyl-[prolipoprotein] + a 1,2-diacyl-sn-glycero-3-phospho-(1'-sn-glycerol) = an S-1,2-diacyl-sn-glyceryl-L-cysteinyl-[prolipoprotein] + sn-glycerol 1-phosphate + H(+) [RHEA:56712]
